NAD(+) biosynthesis in Massarina eburnea CBS 473.64

Class: Cofactor biosynthesis. Proteins placed by automatic annotation (unreviewed entries).

Sub-pathway: nicotinate D-ribonucleotide from nicotinate
Step 1 of 1: nicotinate phosphoribosyltransferase (EC 6.3.4.21). Genes: P280DRAFT_516710 (A0A6A6S5K1)
  5-phospho-alpha-D-ribose 1-diphosphate + nicotinate + ATP + H2O = nicotinate beta-D-ribonucleotide + ADP + phosphate + diphosphate [RHEA:36163]

Sub-pathway: quinolinate from L-kynurenine
Step 1 of 3: kynurenine 3-monooxygenase (EC 1.14.13.9). Genes: BNA4 (P280DRAFT_547423, A0A6A6S9W4)
  L-kynurenine + NADPH + O2 + H(+) = 3-hydroxy-L-kynurenine + NADP(+) + H2O [RHEA:20545]
Step 2 of 3: kynureninase (EC 3.7.1.3). Genes: BNA5 (P280DRAFT_419110, A0A6A6SB78)
  L-kynurenine + H2O = anthranilate + L-alanine + H(+) [RHEA:16813]
  3-hydroxy-L-kynurenine + H2O = 3-hydroxyanthranilate + L-alanine + H(+) [RHEA:25143]
Step 2 of 3: kynureninase (EC 3.7.1.3). Genes: BNA5 (P280DRAFT_514983, A0A6A6S8D2)
  3-hydroxy-L-kynurenine + H2O = 3-hydroxyanthranilate + L-alanine + H(+) [RHEA:25143]
  L-kynurenine + H2O = anthranilate + L-alanine + H(+) [RHEA:16813]
Step 3 of 3: 3-hydroxyanthranilate 3,4-dioxygenase (EC 1.13.11.6). Genes: BNA1 (P280DRAFT_474250, A0A6A6RLN4)
  3-hydroxyanthranilate + O2 = (2Z,4Z)-2-amino-3-carboxymuconate 6-semialdehyde [RHEA:17953]

Sub-pathway: nicotinate D-ribonucleotide from quinolinate
Step 1 of 1: nicotinate-nucleotide diphosphorylase (carboxylating) (EC 2.4.2.19). Genes: P280DRAFT_398714 (A0A6A6S4D8)
  nicotinate beta-D-ribonucleotide + CO2 + diphosphate = quinolinate + 5-phospho-alpha-D-ribose 1-diphosphate + 2 H(+) [RHEA:12733]

Sub-pathway: deamido-NAD(+) from nicotinate D-ribonucleotide
Step 1 of 1: nicotinate-nucleotide adenylyltransferase (EC 2.7.7.18); nicotinamide-nucleotide adenylyltransferase (EC 2.7.7.1). Genes: P280DRAFT_511080 (A0A6A6RKJ9)
  nicotinate beta-D-ribonucleotide + ATP + H(+) = deamido-NAD(+) + diphosphate [RHEA:22860]
  beta-nicotinamide D-ribonucleotide + ATP + H(+) = diphosphate + NAD(+) [RHEA:21360]

Sub-pathway: NAD(+) from deamido-NAD(+) (L-Gln route)
Step 1 of 1: NAD(+) synthase (glutamine-hydrolyzing) (EC 6.3.5.1). Genes: P280DRAFT_448402 (A0A6A6S8J2)
  deamido-NAD(+) + L-glutamine + ATP + H2O = L-glutamate + AMP + diphosphate + NAD(+) + H(+) [RHEA:24384]
